Pathway: Cysteine and methionine metabolism - Leishmania major
KEGG pathway lma00270
Organism: Leishmania major (Eukaryotes > Protists > Euglenozoa > Kinetoplasts)
Genes are placed on KEGG's reference pathway by orthology. The organism may not use every step.
Class: Metabolism > Amino acid metabolism

Cysteine and methionine are sulfur-containing amino acids. Cysteine is synthesized from serine through different pathways in different organism groups. In bacteria and plants, cysteine is converted from serine (via acetylserine) by transfer of hydrogen sulfide. In animals, methionine-derived homocysteine is used as sulfur source and its condensation product with serine (cystathionine) is converted to cysteine. Cysteine is metabolized to pyruvate in multiple routes. Methionine is an essential amino acid, which animals cannot synthesize. In bacteria and plants, methionine is synthesized from aspartate. S-Adenosylmethionine (SAM), synthesized from methionine and ATP, is a methyl group donor in many important transfer reactions including DNA methylation for regulation of gene expression. SAM may also be used to regenerate methionine in the methionine salvage pathway.

Methionine salvage pathway (module M00034, complete in this genome):
1) L-Methionine => S-Adenosyl-L-methionine. Orthophosphate + Diphosphate + S-Adenosyl-L-methionine <=> ATP + L-Methionine + H2O (R00177, EC 2.5.1.6). Catalysed by S-adenosylmethionine synthetase: METK1 (LMJF_30_3500), METK2 (LMJF_30_3520).
2) S-Adenosyl-L-methionine => S-Adenosylmethioninamine. S-Adenosyl-L-methionine + H+ <=> S-Adenosylmethioninamine + CO2 (R00178, EC 4.1.1.50). Catalysed by S-adenosylmethionine decarboxylase: ADOMETC (LMJF_30_3110), LMJF_30_3120.
3) S-Adenosylmethioninamine => 5'-Methylthioadenosine. S-Adenosylmethioninamine + Putrescine <=> 5'-Methylthioadenosine + Spermidine (R01920, EC 2.5.1.16). Catalysed by spermidine synthase: LMJF_04_0580.
4) 5'-Methylthioadenosine => 5-Methylthio-D-ribose. Reaction R01401. No gene is listed for this step.
5) 5-Methylthio-D-ribose => S-Methyl-5-thio-D-ribose 1-phosphate. Reaction R04143. No gene is listed for this step.
- Alternative to steps 4-5: 5'-Methylthioadenosine => S-Methyl-5-thio-D-ribose 1-phosphate. 5'-Methylthioadenosine + Orthophosphate <=> Adenine + S-Methyl-5-thio-D-ribose 1-phosphate (R01402, EC 2.4.2.28). Catalysed by 5'-methylthioadenosine phosphorylase: LMJF_05_0830.
6) S-Methyl-5-thio-D-ribose 1-phosphate <=> S-Methyl-5-thio-D-ribulose 1-phosphate (R04420, EC 5.3.1.23). Catalysed by methylthioribose-1-phosphate isomerase: LMJF_36_4930.
7) S-Methyl-5-thio-D-ribulose 1-phosphate => 2,3-Diketo-5-methylthiopentyl-1-phosphate. S-Methyl-5-thio-D-ribulose 1-phosphate <=> 2,3-Diketo-5-methylthiopentyl-1-phosphate + H2O (R07392, EC 4.2.1.109). Catalysed by methylthioribulose-1-phosphate dehydratase: LMJF_28_1840.
8) 2,3-Diketo-5-methylthiopentyl-1-phosphate => 2-Hydroxy-3-keto-5-methylthiopentenyl-1-phosphate. Reaction R07393. No gene is listed for this step.
9) 2-Hydroxy-3-keto-5-methylthiopentenyl-1-phosphate => 1,2-Dihydroxy-5-(methylthio)pent-1-en-3-one. Reaction R07394. No gene is listed for this step.
- Alternative to steps 8-9: 2,3-Diketo-5-methylthiopentyl-1-phosphate => 1,2-Dihydroxy-5-(methylthio)pent-1-en-3-one. 2,3-Diketo-5-methylthiopentyl-1-phosphate + H2O <=> 1,2-Dihydroxy-5-(methylthio)pent-1-en-3-one + Orthophosphate (R07395, EC 3.1.3.77). Catalysed by enolase-phosphatase E1: LMJF_36_5910.
10) 1,2-Dihydroxy-5-(methylthio)pent-1-en-3-one => 4-Methylthio-2-oxobutanoic acid. 1,2-Dihydroxy-5-(methylthio)pent-1-en-3-one + Oxygen <=> 4-Methylthio-2-oxobutanoic acid + Formate (R07364, EC 1.13.11.54). Catalysed by 1,2-dihydroxy-3-keto-5-methylthiopentene dioxygenase: LMJF_20_0970, LMJF_34_4600.
11) 4-Methylthio-2-oxobutanoic acid => L-Methionine. 4-Methylthio-2-oxobutanoic acid + L-Glutamate <=> L-Methionine + 2-Oxoglutarate (R07396, EC 2.6.1.5). Catalysed by tyrosine aminotransferase: TAT (LMJF_36_2360).

Methionine degradation (module M00035, complete in this genome):
1) L-Methionine => S-Adenosyl-L-methionine. Reaction R00177 (METK1, METK2), as in step 1 of module M00034.
2) S-Adenosyl-L-methionine => S-Adenosyl-L-homocysteine. S-Adenosyl-L-methionine + DNA cytosine <=> S-Adenosyl-L-homocysteine + 5-Methylcytosine in DNA (R04858, EC 2.1.1.37). Catalysed by DNA (cytosine-5)-methyltransferase 1: LMJF_25_1200.
3) S-Adenosyl-L-homocysteine => L-Homocysteine. S-Adenosyl-L-homocysteine + H2O <=> Adenosine + L-Homocysteine (R00192, EC 3.13.2.1). Catalysed by adenosylhomocysteinase: LMJF_36_3910.
4) L-Serine + L-Homocysteine => L-Cystathionine. L-Serine + L-Homocysteine <=> L-Cystathionine + H2O (R01290, EC 4.2.1.22). Catalysed by cystathionine beta-synthase: CYSB (LMJF_17_0250).

Cysteine biosynthesis, serine => cysteine (module M00021, complete in this genome):
1) L-Serine <=> O-Acetyl-L-serine. L-Serine + Acetyl-CoA <=> O-Acetyl-L-serine + CoA (R00586, EC 2.3.1.30). Catalysed by serine O-acetyltransferase: SAT (LMJF_34_2850).
2) O-Acetyl-L-serine + Hydrogen sulfide => L-Cysteine. O-Acetyl-L-serine + Hydrogen sulfide <=> L-Cysteine + Acetate (R00897, EC 2.5.1.47). Catalysed by cysteine synthase: LMJF_36_3590.

Methionine biosynthesis, aspartate => homoserine => methionine (module M00017, partly present):
1) L-Aspartate => 4-Phospho-L-aspartate. Reaction R00480. No gene is listed for this step.
2) 4-Phospho-L-aspartate => L-Aspartate 4-semialdehyde. Reaction R02291. No gene is listed for this step.
3) L-Aspartate 4-semialdehyde <=> L-Homoserine. L-Homoserine + NAD+ <=> L-Aspartate 4-semialdehyde + NADH + H+ (R01773, EC 1.1.1.3). Catalysed by homoserine dehydrogenase: LMJF_07_0260. Alternatively: L-Homoserine + NADP+ <=> L-Aspartate 4-semialdehyde + NADPH + H+ (R01775, EC 1.1.1.3). Catalysed by homoserine dehydrogenase: LMJF_07_0260.
4) L-Homoserine <=> O-Succinyl-L-homoserine. Reaction R01777. No gene is listed for this step.
5) O-Succinyl-L-homoserine => L-Cystathionine. Reaction R03260. No gene is listed for this step.
6) From the product of step 3: L-Homoserine => O-Phospho-L-homoserine. ATP + L-Homoserine <=> ADP + O-Phospho-L-homoserine (R01771, EC 2.7.1.39). Catalysed by homoserine kinase: LMJF_30_3080.
7) O-Phospho-L-homoserine => L-Cystathionine. Reaction R13363. No gene is listed for this step.
8) L-Cystathionine => L-Homocysteine. L-Cystathionine + H2O <=> L-Homocysteine + Ammonia + Pyruvate (R01286, EC 4.4.1.13). Catalysed by kynurenine---oxoglutarate transaminase / cysteine-S-conjugate beta-lyase / glutamine---phenylpyruvate transaminase: LMJF_33_1330; cysteine-S-conjugate beta-lyase: LMJF_14_0460, CD (LMJF_32_2640).
9) L-Homocysteine => L-Methionine. 5-Methyltetrahydrofolate + L-Homocysteine <=> Tetrahydrofolate + L-Methionine (R00946, EC 2.1.1.13). Catalysed by 5-methyltetrahydrofolate--homocysteine methyltransferase: LMJF_07_0090. Alternatively: 5-Methyltetrahydropteroyltri-L-glutamate + L-Homocysteine <=> Tetrahydropteroyltri-L-glutamate + L-Methionine (R04405, EC 2.1.1.14). Catalysed by 5-methyltetrahydropteroyltriglutamate--homocysteine methyltransferase: LMJF_31_0010.

Further reactions:
- 1,2-Dihydroxy-5-(methylthio)pent-1-en-3-one => 3-(Methylthio)propanoate. 1,2-Dihydroxy-5-(methylthio)pent-1-en-3-one + Oxygen <=> 3-(Methylthio)propanoate + Formate + CO (R07363, EC 1.13.11.53). Catalysed by 1,2-dihydroxy-3-keto-5-methylthiopentene dioxygenase: LMJF_20_0970, LMJF_34_4600.
- L-Homocysteine => L-Methionine. S-Methyl-L-methionine + L-Homocysteine <=> 2 L-Methionine (R11063, EC 2.1.1.10). Catalysed by homocysteine S-methyltransferase: LMJF_36_6310.
- 2-Oxobutanoate <=> (S)-2-Aminobutanoate. (S)-2-Aminobutanoate + 2-Oxoglutarate <=> 2-Oxobutanoate + L-Glutamate (R10991, EC 2.6.1.42). Catalysed by branched-chain amino acid aminotransferase: LMJF_27_2030.
- (S)-2-Aminobutanoate => gamma-L-Glutamyl-L-2-aminobutyrate. ATP + L-Glutamate + (S)-2-Aminobutanoate <=> ADP + Orthophosphate + gamma-L-Glutamyl-L-2-aminobutyrate (R10993, EC 6.3.2.2). Catalysed by glutamate---cysteine ligase catalytic subunit: GSH1 (LMJF_18_1660).
- gamma-L-Glutamyl-L-2-aminobutyrate => Ophthalmate. ATP + gamma-L-Glutamyl-L-2-aminobutyrate + Glycine <=> ADP + Orthophosphate + Ophthalmate (R10994, EC 6.3.2.3). Catalysed by glutathione synthase: LMJF_14_0910.
- L-Cysteine <=> Pyruvate. L-Cysteine + H2O <=> Hydrogen sulfide + Pyruvate + Ammonia (R00782, EC 4.4.1.13). Catalysed by kynurenine---oxoglutarate transaminase / cysteine-S-conjugate beta-lyase / glutamine---phenylpyruvate transaminase: LMJF_33_1330; cysteine-S-conjugate beta-lyase: LMJF_14_0460, CD.
- 3-Sulfino-L-alanine => 3-Sulfinylpyruvate. 3-Sulfino-L-alanine + 2-Oxoglutarate <=> 3-Sulfinylpyruvate + L-Glutamate (R02619, EC 2.6.1.1). Catalysed by aspartate aminotransferase, cytoplasmic: LMJF_35_0820; aspartate aminotransferase, mitochondrial: LMJF_24_0370.
- Mercaptopyruvate => Pyruvate. Mercaptopyruvate + Thioredoxin <=> Hydrogen sulfide + Pyruvate + Thioredoxin disulfide (R03105, EC 2.8.1.2). Catalysed by thiosulfate/3-mercaptopyruvate sulfurtransferase: MST (LMJF_05_0970).
- L-Cysteine <=> Mercaptopyruvate. L-Cysteine + 2-Oxoglutarate <=> Mercaptopyruvate + Glutamate (R00896, EC 2.6.1.1). Catalysed by aspartate aminotransferase, cytoplasmic: LMJF_35_0820; aspartate aminotransferase, mitochondrial: LMJF_24_0370.
- L-Cysteate <=> 3-Sulfopyruvate. L-Cysteate + 2-Oxoglutarate <=> 3-Sulfopyruvate + L-Glutamate (R02433, EC 2.6.1.1). Catalysed by aspartate aminotransferase, cytoplasmic: LMJF_35_0820; aspartate aminotransferase, mitochondrial: LMJF_24_0370.
- L-Cystine => Thiocysteine. L-Cystine + H2O <=> Pyruvate + Ammonia + Thiocysteine (R02408, EC 4.4.1.13). Catalysed by kynurenine---oxoglutarate transaminase / cysteine-S-conjugate beta-lyase / glutamine---phenylpyruvate transaminase: LMJF_33_1330; cysteine-S-conjugate beta-lyase: LMJF_14_0460, CD.
- 3-Phosphonooxypyruvate <=> 3-Phospho-D-glycerate. 3-Phospho-D-glycerate + NAD+ <=> 3-Phosphonooxypyruvate + NADH + H+ (R01513, EC 1.1.1.95). Catalysed by D-3-phosphoglycerate dehydrogenase / 2-oxoglutarate reductase: LMJF_03_0030.
- O-Phospho-L-serine => L-Cysteine. O-Phospho-L-serine + Hydrogen sulfide <=> L-Cysteine + Orthophosphate (R07274, EC 2.5.1.47). Catalysed by cysteine synthase: LMJF_36_3590.
- (2R)-3-Sulfolactate <=> 3-Sulfopyruvate. (2R)-3-Sulfolactate + NAD+ <=> 3-Sulfopyruvate + NADH + H+ (R07136, EC 1.1.1.37). Catalysed by malate dehydrogenase: cMDH (LMJF_28_2860); malate dehydrogenase: gMDH (LMJF_19_0710), LMJF_34_0130, LMJF_34_0140, LMJF_34_0150, mMDH (LMJF_34_0160).

Compounds on the reference map, across all species:
S-Adenosyl-L-methionine; S-Adenosyl-L-homocysteine; Pyruvate; L-Alanine; L-Aspartate; Glutathione; Sulfate; L-Serine; L-Methionine; Sulfite; L-Cysteine; 2-Oxobutanoate; L-Homocysteine; 5'-Methylthioadenosine; 3-Phospho-D-glycerate; L-Homoserine; Hydrogen sulfide; Methanethiol; L-Aspartate 4-semialdehyde; L-Cystine; L-Cysteate; 3-Sulfino-L-alanine; D-Cysteine; Mercaptopyruvate; O-Acetyl-L-serine; O-Phospho-L-serine; O-Acetyl-L-homoserine; O-Phospho-L-homoserine; O-Succinyl-L-homoserine; S-Adenosylmethioninamine; 4-Methylthio-2-oxobutanoic acid; 1-Aminocyclopropane-1-carboxylate; L-Homocystine; Thiocysteine; Dehydroalanine; L-Cystathionine; (S)-2-Aminobutanoate; L-Methionine S-oxide; 4-Phospho-L-aspartate; 5-Methylthio-D-ribose; N-Formylmethionine; 3-Phosphonooxypyruvate; S-Inosyl-L-homocysteine; S-Ribosyl-L-homocysteine; S-Methyl-5-thio-D-ribose 1-phosphate; S-Methyl-5-thio-D-ribulose 1-phosphate; Nicotianamine; Aminoacyl-L-methionine; S-Glutathionyl-L-cysteine; 3-Sulfinylpyruvate; 3-Sulfopyruvate; 3-Mercaptolactate; S-Sulfo-L-cysteine; Ethylene; 3-(Methylthio)propanoate; Sulfur dioxide; 1-Deoxy-D-xylulose 5-phosphate; HSO3-; (S)-3-Sulfolactate; (2R)-3-Sulfolactate; 1,2-Dihydroxy-5-(methylthio)pent-1-en-3-one; 2,3-Diketo-5-methylthiopentyl-1-phosphate; 2-Hydroxy-3-keto-5-methylthiopentenyl-1-phosphate; N-Acyl-L-homoserine lactone; 5'-S-Methyl-5'-thioinosine; gamma-L-Glutamyl-L-2-aminobutyrate; Ophthalmate; S-Methyl-1-thio-D-xylulose 5-phosphate

Modules complete in this genome:
- Cysteine biosynthesis, serine => cysteine (M00021)
- Methionine degradation (M00035)
- Methionine salvage pathway (M00034)

Related pathways:
- Glycolysis / Gluconeogenesis; Alanine, aspartate and glutamate metabolism; Glycine, serine and threonine metabolism; Valine, leucine and isoleucine biosynthesis; Glutathione metabolism; Pyruvate metabolism; Propanoate metabolism; Pantothenate and CoA biosynthesis; Terpenoid backbone biosynthesis; Sulfur metabolism
